Tricarboxylic acid cycle in Sphingomonas hengshuiensis

Class: Carbohydrate metabolism. Proteins placed by automatic annotation (unreviewed entries).

Sub-pathway: isocitrate from oxaloacetate
Step 1 of 2: citrate synthase (unknown stereospecificity) (EC 2.3.3.16); citrate (Si)-synthase (EC 2.3.3.1). Genes: gltA (TS85_08600, A0A7U4J7V3)
  oxaloacetate + acetyl-CoA + H2O = citrate + CoA + H(+) [RHEA:16845]
Step 2 of 2: aconitate hydratase (EC 4.2.1.3); 2-methylisocitrate dehydratase (EC 4.2.1.99). Genes: TS85_17520 (A0A7U4LG69)
  citrate = D-threo-isocitrate [RHEA:10336]
  (2S,3R)-3-hydroxybutane-1,2,3-tricarboxylate = 2-methyl-cis-aconitate + H2O [RHEA:17941]

Sub-pathway: succinate from succinyl-CoA (ligase route)
Step 1 of 1: succinate--CoA ligase (ADP-forming) (EC 6.2.1.5); succinate--CoA ligase (GDP-forming) (EC 6.2.1.4). Genes: sucD (TS85_21455, A0A7U4LGY9)
  succinate + ATP + CoA = succinyl-CoA + ADP + phosphate [RHEA:17661]
  GTP + succinate + CoA = succinyl-CoA + GDP + phosphate [RHEA:22120]
Step 1 of 1: succinate--CoA ligase (ADP-forming) (EC 6.2.1.5); succinate--CoA ligase (GDP-forming) (EC 6.2.1.4); malate--CoA ligase (EC 6.2.1.9). Genes: sucC (TS85_19955, A0A7U4JB62)
  succinate + ATP + CoA = succinyl-CoA + ADP + phosphate [RHEA:17661]
  GTP + succinate + CoA = succinyl-CoA + GDP + phosphate [RHEA:22120]
  (S)-malate + ATP + CoA = (S)-malyl-CoA + ADP + phosphate [RHEA:26193]

Sub-pathway: fumarate from succinate (eukaryal route)
Step 1 of 1: succinate dehydrogenase (EC 1.3.5.1). Genes: TS85_21510 (A0A7U4JBL4), TS85_21480 (A0A7U4JBL5)
  a quinone + succinate = fumarate + a quinol [RHEA:40523]

Sub-pathway: (S)-malate from fumarate
Step 1 of 1: fumarate hydratase (EC 4.2.1.2). Genes: fumC (TS85_00540, A0A7U5BE50)
  (S)-malate = fumarate + H2O [RHEA:12460]

Not placed at a step:
Other members. Genes: TS85_21515 (A0A7U4JBS3)
